MapMan bin: Amino acid metabolism > biosynthesis > glutamate family
Species: Durio zibethinus
Database: MapMan bin assignment (PLAZA 5.0)
Identifier: 4.1.1
Parent bin: Amino acid metabolism > biosynthesis
Child terms with annotated genes: Amino acid metabolism > biosynthesis > glutamate family > glutamate-derived amino acids (31); Amino acid metabolism > biosynthesis > glutamate family > histidine (14); Amino acid metabolism > biosynthesis > glutamate family > arginine and ornithine transporter (1)

Amino acid metabolism > biosynthesis > glutamate family > glutamate-derived amino acids (31):
- Duzib235G1199
- Duzib116G0244
- Duzib093G1092
- Duzib205G1890
- Duzib128G0641
- Duzib177G0635
- Duzib084G0351
- Duzib213G0488
- Duzib170G0243
- Duzib268G0648
- Duzib093G0846
- Duzib264G1098
- Duzib093G1609
- Duzib068G0624
- Duzib084G0564
- Duzib114G0145
- Duzib264G0672
- Duzib084G0962
- Duzib147G0023
- Duzib248G0415
- Duzib187G0686
- Duzib248G1341
- Duzib160G0893
- Duzib187G1293
- Duzib106G1125
- Duzib093G0814
- Duzib205G0558
- Duzib056G0002
- Duzib205G2010
- Duzib251G0901
- Duzib205G0068

Amino acid metabolism > biosynthesis > glutamate family > histidine (14):
- Duzib251G0820
- Duzib192G0069
- Duzib268G0415
- Duzib177G0967
- Duzib052G1174
- Duzib264G0382
- Duzib147G0653
- Duzib052G0532
- Duzib264G1075
- Duzib160G0240
- Duzib052G1010
- Duzib084G1135
- Duzib248G0822
- Duzib093G2067

Amino acid metabolism > biosynthesis > glutamate family > arginine and ornithine transporter (1):
Duzib235G1012
